Malonyl-CoA biosynthesis in Rhodovulum kholense

Class: Lipid metabolism. Proteins placed by automatic annotation (unreviewed entries).

Sub-pathway: malonyl-CoA from acetyl-CoA
Step 1 of 1: biotin carboxylase (EC 6.3.4.14). Genes: C8N38_105238 (A0A8E3ARE3)
  N(6)-biotinyl-L-lysyl-[protein] + hydrogencarbonate + ATP = N(6)-carboxybiotinyl-L-lysyl-[protein] + ADP + phosphate + H(+) [RHEA:13501]
Step 1 of 1: acetyl-CoA carboxytransferase (EC 2.1.3.15). Genes: accD (C8N38_10434, A0A8E2VKD8), accA (C8N38_10373, A0A8E3ASC1)
  N(6)-carboxybiotinyl-L-lysyl-[protein] + acetyl-CoA = N(6)-biotinyl-L-lysyl-[protein] + malonyl-CoA [RHEA:54728]
